Taurine and hypotaurine metabolism - Pseudoalteromonas luteoviolacea
KEGG pathway plz00430
Organism: Pseudoalteromonas luteoviolacea (Prokaryotes > Bacteria > other Gammaproteobacteria > Pseudoalteromonas)
The steps and any description are KEGG's general ones. This genome's genes are matched to them by orthology.
Class: Metabolism > Metabolism of other amino acids

## Phosphate acetyltransferase-acetate kinase pathway, acetyl-CoA => acetate (module M00579, complete in this genome)
Step 1: Acetyl-CoA <=> Acetyl phosphate. Acetyl-CoA + Orthophosphate <=> CoA + Acetyl phosphate (R00230, EC 2.3.1.8). Catalysed by phosphate acetyltransferase: S4054249_12160.
Step 2: Acetyl phosphate <=> Acetate. ATP + Acetate <=> ADP + Acetyl phosphate (R00315, EC 2.7.2.1). Catalysed by acetate kinase: S4054249_12155.

## Further reactions
  L-Glutamate => 2-Oxoglutarate. L-Glutamate + NAD+ + H2O <=> 2-Oxoglutarate + Ammonia + NADH + H+ (R00243, EC 1.4.1.2). Catalysed by glutamate dehydrogenase: S4054249_11615.
  Taurine => 5-L-Glutamyl-taurine. (5-L-Glutamyl)-peptide + Taurine <=> Peptide + 5-L-Glutamyl-taurine (R01687, EC 2.3.2.2). Catalysed by gamma-glutamyltranspeptidase / glutathione hydrolase: S4054249_10295.
  L-Alanine <=> Pyruvate. L-Alanine + NAD+ + H2O <=> Pyruvate + Ammonia + NADH + H+ (R00396, EC 1.4.1.1). Catalysed by alanine dehydrogenase: S4054249_11090.

## Modules complete in this genome
  Phosphate acetyltransferase-acetate kinase pathway, acetyl-CoA => acetate (M00579)
